Aminosugar metabolism in Phascolarctobacterium faecium DSM 14760
Subsystem of AGORA2 Phascolarctobacterium faecium DSM 14760, a genome-scale metabolic model of Phascolarctobacterium faecium DSM 14760, version 2.01. It holds 12 reactions and 12 genes.
Reactions are grouped by the subsystem they have in other AGORA2 strains.

- N,N-diacetylchitobiose + H2O <=> 2 N-acetyl-D-glucosamine in the cytoplasm. Hexosaminidase (EC 3.2.1.52), encoded by C8D73_RS06020.
- CDPglucose => CDP-4-dehydro-6-deoxy-D-glucose + H2O in the cytoplasm. CDPglucose 4,6-hydro-lyase (EC 4.2.1.45), encoded by C8D73_RS10410.
- D-Fructose 6-phosphate + L-glutamine => D-Glucosamine 6-phosphate + L-glutamate in the cytoplasm. Glutamine-Fructose-6-Phosphate Transaminase (EC 2.6.1.16), encoded by C8D73_RS07785.
- N-Acetyl-D-glucosamine 1-phosphate + H+ + UTP => Diphosphate + UDP-N-acetyl-alpha-D-glucosamine(2-) in the cytoplasm. UDP-N-Acetylglucosamine Diphosphorylase (EC 2.7.7.23), encoded by C8D73_RS07295 and C8D73_RS07295.
- UDP-N-acetyl-alpha-D-glucosamine(2-) <=> UDP-N-acetyl-D-mannosamine in the cytoplasm. UDP-N-acetylglucosamine 2-epimerase (EC 5.1.3.14), encoded by C8D73_RS07215.
- UDP-N-acetyl-D-mannosamine + Undecaprenyl diphospho N-acetyl-glucosamine <=> N-Acetyl-beta-D-mannosaminyl-1,4-N-acetyl-D- glucosaminyldiphosphoundecaprenol + H+ + UDP in the cytoplasm. beta-1,4-N-acetylmannosaminyltransferase (EC 2.4.1.187), encoded by C8D73_RS00490.
- H2O + UDP-N-acetyl-alpha-D-glucosamine(2-) <=> N-acetyl-D-mannosamine + H+ + UDP in the cytoplasm. UDP-N-acetyl-D-glucosamine 2-epimerase (Hydrolysis) (EC 3.2.1.183, 5.1.3.14, 5.1.3.7), encoded by C8D73_RS07215.
- N-acetyl-D-mannosamine + H2O + Phosphoenolpyruvate => N-acetylneuraminate + phosphate in the cytoplasm. N-acetylneuraminate synthase (EC 2.5.1.56, 4.1.3.19), encoded by C8D73_RS00065.
- N-acetylneuraminate + CTP => CMP-N-acetyl-beta-neuraminate(2-) + Diphosphate in the cytoplasm. CMP Sialic Acid Synthase (EC 2.7.7.43), encoded by C8D73_RS00050.
- UDP-N-acetyl-alpha-D-glucosamine(2-) <=> UDP-N-acetyl-D-galactosamine(2-) in the cytoplasm. UDP-N-Acetylglucosamine 4-Epimerase (EC 5.1.3.7), encoded by C8D73_RS01120 or C8D73_RS10775.
- (R)-3-Hydroxytetradecanoyl-[acyl-carrier protein] + UDP-N-acetyl-alpha-D-glucosamine(2-) <=> acyl carrier protein + UDP-3-O-(3-hydroxytetradecanoyl)-N-acetylglucosamine in the cytoplasm. UDP-N-acetylglucosamine acyltransferase (EC 2.3.1.129), encoded by C8D73_RS07060.
- Phosphoenolpyruvate + UDP-N-acetyl-alpha-D-glucosamine(2-) <=> phosphate + UDP-N-acetyl-3-O-(1-carboxyvinyl)-D-glucosamine in the cytoplasm. UDP-N-acetylglucosamine 1-carboxyvinyltransferase (EC 2.5.1.7), encoded by C8D73_RS07165.